One subsystem of AGORA2 Actinomyces polynesiensis DSM 27066, a genome-scale metabolic model of Actinomyces polynesiensis DSM 27066, version 2.01: 8 reactions and 7 genes.

1. Adenosine Deaminase, EC 3.5.4.4
   Adenosine + Water + proton => Inosine + Ammonium  (cytosol)
   Genes: TA90_RS10090

2. Purine-Nucleoside Phosphorylase (Inosine), EC 2.4.2.1, 2.4.2.15
   Inosine + hydrogenphosphate <=> Hypoxanthine + alpha-D-Ribose 1-phosphate  (cytosol)
   Genes: TA90_RS11480 or TA90_RS00480

3. Purine-Nucleoside Phosphorylase (Deoxyinosine), EC 2.4.2.1, 2.4.2.4
   Deoxyinosine + hydrogenphosphate <=> 2-Deoxy-D-ribose 1-phosphate + Hypoxanthine  (cytosol)
   Genes: TA90_RS00480 or TA90_RS11480

4. Purine-Nucleoside Phosphorylase (Deoxyadenosine), EC 2.4.2.1
   2-deoxyadenosine + hydrogenphosphate <=> 2-Deoxy-D-ribose 1-phosphate + Adenine  (cytosol)
   Genes: TA90_RS00480 or TA90_RS11480

5. Purine-Nucleoside Phosphorylase (Deoxyguanosine), EC 2.4.2.1, 2.4.2.4
   Deoxyguanosine + hydrogenphosphate <=> 2-Deoxy-D-ribose 1-phosphate + Guanine  (cytosol)
   Genes: TA90_RS00480 or TA90_RS11480

6. Purine-Nucleoside Phosphorylase (Guanosine), EC 2.4.2.1, 2.4.2.15
   Guanosine + hydrogenphosphate <=> Guanine + alpha-D-Ribose 1-phosphate  (cytosol)
   Genes: TA90_RS11480 or TA90_RS00480

7. 5-Nucleotidase (IMP), EC 3.1.3.5, 3.1.3.99
   Water + IMP => Inosine + hydrogenphosphate  (cytosol)
   Genes: (TA90_RS09255 or TA90_RS08275) or TA90_RS09510

8. Xanthine phosphoribosyltransferase, reversible, EC 2.4.2.22, 2.4.2.8
   Diphosphate + Xanthosine 5-phosphate <=> 5-Phospho-alpha-D-ribose 1-diphosphate + Xanthine  (cytosol)
   Genes: TA90_RS03020

Subsystem: Purine catabolism